A KEGG organism pathway
Organism: Priestia filamentosa (Prokaryotes > Bacteria > Bacilli > Priestia)
Genes are placed on KEGG's reference pathway by orthology. The organism may not use every step.

[Reaction sequence 1 (genes listed for only part of it)]
(1) 3,4-Dihydroxyphenylacetate <=> 2-Hydroxy-5-carboxymethylmuconate semialdehyde. Reaction R03303. No gene is listed for this step.
(2) 2-Hydroxy-5-carboxymethylmuconate semialdehyde <=> 5-Carboxymethyl-2-hydroxymuconate. 2-Hydroxy-5-carboxymethylmuconate semialdehyde + NAD+ + H2O <=> 5-Carboxymethyl-2-hydroxymuconate + NADH + H+ (R04418, EC 1.2.1.60). Catalysed by 5-carboxymethyl-2-hydroxymuconic-semialdehyde dehydrogenase: BEH_12550.
(3) 5-Carboxymethyl-2-hydroxymuconate <=> 5-Carboxy-2-oxohept-3-enedioate (R04379, EC 5.3.3.10). Catalysed by 5-carboxymethyl-2-hydroxymuconate isomerase: BEH_12500.
(4) 5-Carboxy-2-oxohept-3-enedioate => 2-Hydroxyhepta-2,4-dienedioate. 5-Carboxy-2-oxohept-3-enedioate <=> 2-Hydroxyhepta-2,4-dienedioate + CO2 (R04380, EC 4.1.1.68). Catalysed by 5-oxopent-3-ene-1,2,5-tricarboxylate decarboxylase / 2-hydroxyhepta-2,4-diene-1,7-dioate isomerase: BEH_12505, BEH_12510.
(5) 2-Hydroxyhepta-2,4-dienedioate <=> 2-Oxohept-3-enedioate. 2-Oxohept-3-enedioate <=> 2-Hydroxyhepta-2,4-dienedioate (R04134, EC 5.3.3.-). Catalysed by 5-oxopent-3-ene-1,2,5-tricarboxylate decarboxylase / 2-hydroxyhepta-2,4-diene-1,7-dioate isomerase: BEH_12505, BEH_12510.

[Further reactions]
  L-Tyrosine <=> 3-(4-Hydroxyphenyl)pyruvate. L-Tyrosine + 2-Oxoglutarate <=> 3-(4-Hydroxyphenyl)pyruvate + L-Glutamate (R00734, EC 2.6.1.1, 2.6.1.9). Catalysed by aspartate aminotransferase: BEH_05455; histidinol-phosphate aminotransferase: BEH_18815; aspartate aminotransferase: BEH_01240.
  L-Tyrosine => 3,4-Dihydroxy-L-phenylalanine. L-Tyrosine + Oxygen <=> 3,4-Dihydroxy-L-phenylalanine + H2O (R00731, EC 1.14.18.1). Catalysed by tyrosinase: BEH_25025.
  5,6-Dihydroxyindole => Indole-5,6-quinone. 2 5,6-Dihydroxyindole + Oxygen <=> 2 Indole-5,6-quinone + 2 H2O (R04884, EC 1.14.18.1). Catalysed by tyrosinase: BEH_25025.
  2,5-Dihydroxybenzoate => Maleylpyruvate. 2,5-Dihydroxybenzoate + Oxygen <=> Maleylpyruvate (R02656, EC 1.13.11.4). Catalysed by gentisate 1,2-dioxygenase: BEH_11945.
  3-Fumarylpyruvate => Pyruvate + Fumarate. 3-Fumarylpyruvate + H2O <=> Fumarate + Pyruvate (R01085, EC 3.7.1.5). Catalysed by acylpyruvate hydrolase: BEH_11935.
  4-Hydroxyphenylacetate => 3,4-Dihydroxyphenylacetate. 4-Hydroxyphenylacetate + Oxygen + NADH + H+ <=> 3,4-Dihydroxyphenylacetate + NAD+ + H2O (R02698, EC 1.14.14.9). Catalysed by 4-hydroxyphenylacetate 3-monooxygenase: BEH_04630, BEH_12545.
  L-Tyrosine => Dopaquinone. 3,4-Dihydroxy-L-phenylalanine + L-Tyrosine + Oxygen <=> Dopaquinone + 3,4-Dihydroxy-L-phenylalanine + H2O (R02078, EC 1.14.18.1). Catalysed by tyrosinase: BEH_25025.
  L-Tyrosine <=> 3-(4-Hydroxyphenyl)pyruvate. L-Tyrosine + H2O + NAD+ <=> 3-(4-Hydroxyphenyl)pyruvate + Ammonia + NADH + H+ (R09830, EC 1.4.1.20). Catalysed by phenylalanine dehydrogenase: BEH_00940.
  Succinate semialdehyde => Succinate. Succinate semialdehyde + NAD+ + H2O <=> Succinate + NADH + H+ (R00713, EC 1.2.1.16). Catalysed by succinate-semialdehyde dehydrogenase / glutarate-semialdehyde dehydrogenase: gabD (BEH_01130), gabD (BEH_06695).
  Succinate semialdehyde => Succinate. Succinate semialdehyde + NADP+ + H2O <=> Succinate + NADPH + H+ (R00714, EC 1.2.1.16, 1.2.1.79). Catalysed by succinate-semialdehyde dehydrogenase / glutarate-semialdehyde dehydrogenase: gabD.
  3-Hydroxyphenylacetate => 3,4-Dihydroxyphenylacetate. 3-Hydroxyphenylacetate + Oxygen + NADH + H+ <=> 3,4-Dihydroxyphenylacetate + NAD+ + H2O (R03299, EC 1.14.14.9). Catalysed by 4-hydroxyphenylacetate 3-monooxygenase: BEH_04630, BEH_12545.
  3,4-Dihydroxyphenylethyleneglycol <=> 3,4-Dihydroxymandelaldehyde. 3,4-Dihydroxyphenylethyleneglycol + NAD+ <=> 3,4-Dihydroxymandelaldehyde + NADH + H+ (R04880, EC 1.1.1.1). Catalysed by S-(hydroxymethyl)glutathione dehydrogenase / alcohol dehydrogenase: BEH_05980, BEH_25310.

Name of this pathway: Tyrosine metabolism - Priestia filamentosa
KEGG pathway beo00350
Class: Metabolism > Amino acid metabolism
